Transport of the SLBP independent Mature mRNA

Organism: Danio rerio
Source: Reactome R-DRE-159227

Inferred computationally, by protein orthology, from the curated human pathway; names of forms and residue numbers follow that pathway's proteins.

Part of: Transport of Mature mRNAs Derived from Intronless Transcripts

Steps in order:

Step 1: Transport of the Mature Intronless Transcript Derived Histone mRNA:TAP:Aly/Ref Complex through the NPC
Equation: Mature Intronless Transcript Derived Histone mRNA:TAP:Aly/Ref complex [nucleoplasm] → Mature Intronless Transcript Derived Histone mRNA:TAP:Aly/Ref Complex [cytosol]
Activated by: Nuclear Pore Complex (NPC) [nuclear envelope]
Where:
  Mature Intronless Transcript Derived Histone mRNA:TAP:Aly/Ref complex = complex of NXF1, Mature Intronless transcript derived Histone mRNA, ALYREF
  Mature Intronless Transcript Derived Histone mRNA:TAP:Aly/Ref Complex = complex of Mature intronless transcript derived Histone mRNA, NXF1, ALYREF
  Nuclear Pore Complex (NPC) = complex of 32 Nup107-160 complex, 8 AAAS(1-546), 16 NUP210, 8 Ghost homologue of RANBP2, 8 Ghost homologue of NUP214, 16 NUP188, 16 nup42, 8 NUP98-4, 16 Ghost homologue of POM121, 32 NDC1, 32 Nup62 Complex, 32 NUP88, 32 NUP50, 16 SEH1L-2, 32 Nup93 complex, 8 NUP153, 48 RAE1, 16 tprb
  Nup107-160 complex = complex of SEH1L-1, NUP37, NUP107, NUP43, SEC13, NUP160, NUP85, NUP98-5, NUP133
  Nup62 Complex = complex of nup62l, Ghost homologue of NUP54, Ghost homologue of NUP58
  Nup93 complex = complex of NUP35, NUP155, Ghost homologue of NUP205, NUP93
Evidence (PubMed): 23804756, 2017161
Followed by: step 2

Step 2: Release of the SLBP independent Histone mRNA from the NPC
Equation: Mature Intronless Transcript Derived Histone mRNA:TAP:Aly/Ref Complex + EIF4E (eif4ea) → Mature SLBP independent Histone mRNA:eIF4E complex + NXF1 + ALYREF
Takes place in: cytosol
Activated by: Nuclear Pore Complex (NPC) [nuclear envelope]
Where:
  Mature SLBP independent Histone mRNA:eIF4E complex = complex of Mature intronless transcript derived Histone mRNA, EIF4E (eif4ea)
Evidence (PubMed): 22732409, 20129943, 12003494

Genes (26): F1Q7H6, aaas, alyref, eif4ea, ndc1, nup107, nup133, nup153, nup155, nup160, nup188, nup210, nup35, nup37, nup42, nup43, nup50, nup62l, nup85, nup88, nup93, nup98, rae1, sec13, seh1l, tprb